L-phenylalanine biosynthesis in Thermodesulfovibrio yellowstonii DSM 11347

Class: Amino-acid biosynthesis. Proteins placed by automatic annotation (unreviewed entries).

Sub-pathway: phenylpyruvate from prephenate
Step 1 of 1: prephenate dehydratase (EC 4.2.1.51); chorismate mutase (EC 5.4.99.5). Genes: THEYE_A1763 (B5YH64)
  prephenate + H(+) = 3-phenylpyruvate + CO2 + H2O [RHEA:21648]
  chorismate = prephenate [RHEA:13897]
